Organism: Alteraurantiacibacter aquimixticola. Proteins placed by automatic annotation (unreviewed entries).

Member: enoyl-[acyl-carrier-protein] reductase (NADH) (EC 1.3.1.9). Genes: fabI (E5222_15885, A0A4T3EXE4)
  a 2,3-saturated acyl-[ACP] + NAD(+) = a (2E)-enoyl-[ACP] + NADH + H(+) [RHEA:10240]
Member: beta-ketoacyl-[acyl-carrier-protein] synthase III (EC 2.3.1.180). Genes: fabH (E5222_05350, A0A4T3F412)
  malonyl-[ACP] + acetyl-CoA + H(+) = 3-oxobutanoyl-[ACP] + CO2 + CoA [RHEA:12080]
Member: 3-oxoacyl-[acyl-carrier-protein] reductase (EC 1.1.1.100). Genes: fabG (E5222_08300, A0A4T3F5Z3)
  a (3R)-hydroxyacyl-[ACP] + NADP(+) = a 3-oxoacyl-[ACP] + NADPH + H(+) [RHEA:17397]
Member: beta-ketoacyl-[acyl-carrier-protein] synthase I (EC 2.3.1.41); beta-ketoacyl-[acyl-carrier-protein] synthase II (EC 2.3.1.179). Genes: fabF (E5222_05970, A0A4V4U8Z7)
  a fatty acyl-[ACP] + malonyl-[ACP] + H(+) = a 3-oxoacyl-[ACP] + holo-[ACP] + CO2 [RHEA:22836]
  (9Z)-hexadecenoyl-[ACP] + malonyl-[ACP] + H(+) = 3-oxo-(11Z)-octadecenoyl-[ACP] + holo-[ACP] + CO2 [RHEA:55040]
Other members. Genes: E5222_10360 (A0A4T3F1F6), acpP (E5222_05965, A0A4T3F3W0), E5222_05500 (A0A4T3F652)

Pathway: fatty acid biosynthesis (lipid metabolism) in Alteraurantiacibacter aquimixticola.
